Fatty acid beta-oxidation in Lachancea thermotolerans CBS 6340

Class: Lipid metabolism. Proteins placed by automatic annotation (unreviewed entries).

Member: enoyl-CoA hydratase 2 (EC 4.2.1.119); (3R)-hydroxyacyl-CoA dehydrogenase (EC 1.1.1.n12). Genes: KLTH0D06534g (C5DGM5)
  a (3R)-3-hydroxyacyl-CoA = a (2E)-enoyl-CoA + H2O [RHEA:26526]
  a (3R)-3-hydroxyacyl-CoA + NAD(+) = a 3-oxoacyl-CoA + NADH + H(+) [RHEA:32711]
